Organism: Mus musculus (translated from human by orthology)
Evidence: text mining, prediction, high-throughput screens or automatic expansion of pathway diagrams; not curated as such by hand

Text-mined or predicted regulation:
- Nfe2l2 (Nuclear factor erythroid 2-related factor 2) induces transcription of [this gene product] [ExTRI; PMID 23247010]
- Transcription factors without a cited paper, each regulates transcription of [this gene product]: Fos, Foxa1 [PAZAR, DoRothEA confidence D]

Target: Cbr1
Identifier: P48758
Protein name: Carbonyl reductase [NADPH] 1